Aromatic Compound degradation in Stenotrophomonas koreensis DSM 17805
Subsystem of EMBL GEMs Stenotrophomonas koreensis DSM 17805, a genome-scale metabolic model of Stenotrophomonas koreensis DSM 17805. It holds 6 reactions and 2 genes.
The model file names no subsystems; reactions are grouped by the subsystem or pathway that their identifiers have in BiGG, VMH, KEGG or MetaCyc, so a group may be only a fragment of its pathway.

reaction | equation | compartment | EC | gene rule | PMID
4-hydroxybenzoate--coenzyme A ligase | 4-Hydroxybenzoate + ATP + CoA => AMP + Diphosphate + 4 hydroxybenoyl CoA | cytosol | 6.2.1.27 | - | -
Succinyl:4-hydroxybenzoate CoA transferase | 4-Hydroxybenzoate + Succinyl-CoA <=> Succinate + 4 hydroxybenoyl CoA | cytosol | - | WP_057664603.1 | -
Succinyl:benzoate CoA transferase | 4 H+ + Succinyl-CoA + Benzoate <=> Succinate + Benzoyl-CoA | cytosol | - | WP_057664603.1 | -
Benzoylsuccinyl-CoA thiolase | CoA + 4 H+ + O-Succinylbenzoyl-CoA <=> Succinyl-CoA + Benzoyl-CoA | cytosol | - | - | -
Benzyl alcohol dehydrogenase | NAD+ + Benzyl alcohol <=> H+ + NADH + Benzaldehyde | cytosol | 1.1.1.90 | - | -
Benzaldehyde dehydrogenase | H2O + NAD+ + Benzaldehyde => 2 H+ + NADH + Benzoate | cytosol | 1.2.1.29 | WP_057662032.1 | -

Genes: WP_057662032.1, WP_057664603.1